Organism: Marchantia polymorpha
Source: MapMan bin assignment (MapMan store resource 538)

Genes assigned to this bin (2):
- mapoly0063s0075
- mapoly0657s0001

MapMan bin: Coenzyme metabolism > S-adenosyl methionine (SAM) cycle > S-adenosyl methionine synthetase (MAT)
Identifier: 7.3.1
Parent bin: Coenzyme metabolism > S-adenosyl methionine (SAM) cycle
